Organism: Ascochyta rabiei. Proteins placed by automatic annotation (unreviewed entries).

Sub-pathway: all-trans-phytoene from geranylgeranyl diphosphate
Step 1 of 1: 15-cis-phytoene synthase (EC 2.5.1.32); lycopene beta-cyclase (EC 5.5.1.19). Genes: ST47_g5562 (A0A163DPI9)
  2 (2E,6E,10E)-geranylgeranyl diphosphate = 15-cis-phytoene + 2 diphosphate [RHEA:34475]
  gamma-carotene = all-trans-beta-carotene [RHEA:32239]
  all-trans-lycopene = gamma-carotene [RHEA:32219]

Pathway: phytoene biosynthesis (carotenoid biosynthesis) in Ascochyta rabiei.
